MapMan bin: Protein biosynthesis > mRNA quality control > NMD Nonsense-Mediated Decay > co-effector protein (UPF2)
Species: Beta vulgaris
Database: MapMan bin assignment (PLAZA 5.0)
Identifier: 17.3.2.4
Parent bin: Protein biosynthesis > mRNA quality control > NMD Nonsense-Mediated Decay

Genes assigned to this bin (1):
- EL10Ac2g04495
